Alanine, aspartate and glutamate metabolism - Dickeya chrysanthemi
KEGG pathway dze00250
Organism: Dickeya chrysanthemi (Prokaryotes > Bacteria > Enterobacteria > Dickeya)
Projected from a reference pathway through KEGG orthologs, so not all of it need apply to this organism.
Only part of this genome's gene assignments is listed here.
Class: Metabolism > Amino acid metabolism

## Reactions
- Succinate semialdehyde => Succinate. Succinate semialdehyde + NAD+ + H2O <=> Succinate + NADH + H+ (R00713, EC 1.2.1.16). Catalysed by succinate-semialdehyde dehydrogenase / glutarate-semialdehyde dehydrogenase: Dd1591_1868.
- Succinate semialdehyde => Succinate. Succinate semialdehyde + NADP+ + H2O <=> Succinate + NADPH + H+ (R00714, EC 1.2.1.16, 1.2.1.79). Catalysed by succinate-semialdehyde dehydrogenase / glutarate-semialdehyde dehydrogenase: Dd1591_1868.
- L-Glutamate <=> Ammonia + 2-Oxoglutarate. L-Glutamate + NADP+ + H2O <=> 2-Oxoglutarate + Ammonia + NADPH + H+ (R00248, EC 1.4.1.13). Catalysed by glutamate synthase (NADPH) small chain: Dd1591_3792.
- L-Glutamine + 2-Oxoglutarate => L-Glutamate. 2 L-Glutamate + NADP+ <=> L-Glutamine + 2-Oxoglutarate + NADPH + H+ (R00114, EC 1.4.1.13). Catalysed by glutamate synthase (NADPH) small chain: Dd1591_3792.
- L-Glutamate => L-Glutamine. ATP + L-Glutamate + Ammonia <=> ADP + Orthophosphate + L-Glutamine (R00253, EC 6.3.1.2). Catalysed by glutamine synthetase: Dd1591_4156.
- 2-Oxoglutaramate => 2-Oxoglutarate. 2-Oxoglutaramate + H2O <=> 2-Oxoglutarate + Ammonia (R00269, EC 3.5.1.3). Catalysed by omega-amidase: Dd1591_0883.
- L-Glutamine => D-Glucosamine 6-phosphate. L-Glutamine + D-Fructose 6-phosphate <=> L-Glutamate + D-Glucosamine 6-phosphate (R00768, EC 2.6.1.16). Catalysed by glutamine---fructose-6-phosphate transaminase (isomerizing): Dd1591_4198.
- L-Alanine <=> Pyruvate. L-Alanine + 2-Oxoglutarate <=> Pyruvate + L-Glutamate (R00258, EC 2.6.1.2). Catalysed by alanine-synthesizing transaminase: Dd1591_1391.
- 2-Oxosuccinamate => Oxaloacetate. 2-Oxosuccinamate + H2O <=> Oxaloacetate + Ammonia (R00348, EC 3.5.1.3). Catalysed by omega-amidase: Dd1591_0883.
- L-Aspartate <=> Oxaloacetate. L-Aspartate + 2-Oxoglutarate <=> Oxaloacetate + L-Glutamate (R00355, EC 2.6.1.1). Catalysed by aspartate aminotransferase: Dd1591_2591; aspartate aminotransferase: Dd1591_1664.
- L-Aspartate => Fumarate. L-Aspartate <=> Fumarate + Ammonia (R00490, EC 4.3.1.1). Catalysed by aspartate ammonia-lyase: Dd1591_3532.
- L-Aspartate <=> D-Aspartate (R00491, EC 5.1.1.13). Catalysed by aspartate racemase: Dd1591_2731.
- L-Aspartate => N-(L-Arginino)succinate. ATP + L-Citrulline + L-Aspartate <=> AMP + Diphosphate + N-(L-Arginino)succinate (R01954, EC 6.3.4.5). Catalysed by argininosuccinate synthase: Dd1591_0068.
- N-(L-Arginino)succinate => Fumarate. N-(L-Arginino)succinate <=> Fumarate + L-Arginine (R01086, EC 4.3.2.1). Catalysed by argininosuccinate lyase: Dd1591_3917.
